Organism: Buchnera aphidicola (Thelaxes californica). Proteins placed by automatic annotation (unreviewed entries).

Sub-pathway: CTP from UDP
Step 2 of 2: CTP synthase (glutamine hydrolyzing) (EC 6.3.4.2). Genes: pyrG (D9V80_01620, A0A4D6YA12)
  UTP + L-glutamine + ATP + H2O = CTP + L-glutamate + ADP + phosphate + 2 H(+) [RHEA:26426]
  UTP + NH4(+) + ATP = CTP + ADP + phosphate + 2 H(+) [RHEA:16597]
  L-glutamine + H2O = L-glutamate + NH4(+) [RHEA:15889]

Pathway: CTP biosynthesis via de novo pathway (pyrimidine metabolism) in Buchnera aphidicola (Thelaxes californica).
